Pathway: Base excision repair - Paracidovorax avenae
KEGG pathway aaa03410
Organism: Paracidovorax avenae (Prokaryotes > Bacteria > Betaproteobacteria > Paracidovorax)
Derived from the reference map by orthology, which does not show that the pathway is active here.
Class: Genetic Information Processing > Replication and repair

Genes
  Acav_1604: endonuclease III [K10773; EC 3.2.2.-, 4.2.99.18]
  Acav_0556: uracil-DNA glycosylase [K03648; EC 3.2.2.27]
  Acav_3519: A/G-specific adenine glycosylase [K03575; EC 3.2.2.31]
  Acav_3521: formamidopyrimidine-DNA glycosylase [K10563; EC 3.2.2.23, 4.2.99.18]
  Acav_1787: DNA glycosylase/AP lyase, H2TH DNA-binding protein [K05522; EC 3.2.2.-, 4.2.99.18]
  Acav_2809: HhH-GPD family protein [K01247; EC 3.2.2.21]
  Acav_2422: DNA repair protein and transcriptional regulator, AraC family [K13529; EC 3.2.2.21]
  Acav_0691: DNA-3-methyladenine glycosylase I [K01246; EC 3.2.2.20]
  Acav_4491: Uracil-DNA glycosylase superfamily [K21929; EC 3.2.2.27]
  Acav_3025: exodeoxyribonuclease III Xth [K01142; EC 3.1.11.2]
  Acav_0346: exodeoxyribonuclease III Xth [K01142; EC 3.1.11.2]
  Acav_1486: exodeoxyribonuclease III [K01142; EC 3.1.11.2]
  Acav_3236: DNA polymerase I [K02335; EC 2.7.7.7]
  Acav_3617: single-stranded-DNA-specific exonuclease RecJ [K07462; EC 3.1.-.-]
  Acav_2398: DNA ligase, NAD-dependent [K01972; EC 6.5.1.2]
